Pathway: Virion - Hepatitis viruses - Dermacentor albipictus (winter tick)
KEGG pathway dalb03272
Organism: Dermacentor albipictus (winter tick) (Eukaryotes > Animals > other Arthropods > Chelicerates)
Projected from a reference pathway through KEGG orthologs, so not all of it need apply to this organism.
Class: Genetic Information Processing > Information processing in viruses

[Genes]
Egfr (135909641): (RefSeq) epidermal growth factor receptor isoform X1 [K04361; EC 2.7.10.1]
135900638: protein croquemort-like isoform X1 [K13885]
139057283: scavenger receptor class
139057285: scavenger receptor class
135904895: CD9 antigen-like isoform X1 [K06508]
135905202: CD9 antigen-like [K06460]
Lamp1 (135912457): (RefSeq) lysosome-associated membrane glycoprotein 1 [K06528]
ALiX (139059086): (RefSeq) programmed cell death 6-interacting protein isoform X1 [K12200]
Ist1 (135902330): (RefSeq) IST1 homolog [K19476]
135907447: charged multivesicular body protein 1a-like isoform X1 [K12197]
Chmp1 (135911750): (RefSeq) charged multivesicular body protein 1B2 [K12197]
shrb (139054183): (RefSeq) charged multivesicular body protein 4b [K12194]
135900163: charged multivesicular body protein 7 [K15053]
Vps4 (135913410): (RefSeq) vacuolar protein sorting-associated protein 4 [K12196]
135918520: vacuolar protein sorting-associated protein 4B-like [K12196]
135918521: vacuolar protein sorting-associated protein 4A-like [K12196]
135918524: vacuolar protein sorting-associated protein 4B-like [K12196]
135918534: vacuolar protein sorting-associated protein 4-like [K12196]
135918537: vacuolar protein sorting-associated protein 4A-like [K12196]
139050833: vacuolar protein sorting-associated protein 4A-like [K12196]
135901261: 23 kDa integral membrane protein-like [K06497]
135904373: CD63 antigen-like [K06497]
139054296: 23 kDa integral membrane protein-like [K06497]
139057398: 23 kDa integral membrane protein-like [K06497]
139057400: 23 kDa integral membrane protein-like [K06497]
TSG101 (135920503): (RefSeq) tumor susceptibility gene 101 protein isoform X1 [K12183]
